Vesicle trafficking > Golgi-ER retrograde trafficking > vesicle tethering
Medicago truncatula, MapMan bin assignment (PLAZA 5.0)

Identifier: 22.2.3
Parent bin: Vesicle trafficking > Golgi-ER retrograde trafficking
Child terms with annotated genes: Vesicle trafficking > Golgi-ER retrograde trafficking > vesicle tethering > COG tethering complex (11); Vesicle trafficking > Golgi-ER retrograde trafficking > vesicle tethering > DSL1 tethering complex (5)

Vesicle trafficking > Golgi-ER retrograde trafficking > vesicle tethering > COG tethering complex (11):
Medtr4g103610, Medtr8g074590, Medtr6g005670, Medtr5g091250, Medtr6g005610, Medtr0004s0490, Medtr7g118220, Medtr4g124570, Medtr3g105000, Medtr5g025410, Medtr1g492710

Vesicle trafficking > Golgi-ER retrograde trafficking > vesicle tethering > DSL1 tethering complex (5):
- Medtr3g040540
- Medtr3g091940
- Medtr4g080110
- Medtr5g084830
- Medtr7g059230
